Protein homeostasis > ubiquitin-proteasome system > ubiquitin-fold protein conjugation > RUB/NEDD8 conjugation (neddylation) > RUB activating E1 heterodimer
Calamus simplicifolius, MapMan bin assignment (PLAZA 5.0)

Identifier: 19.2.2.3.2
Parent bin: Protein homeostasis > ubiquitin-proteasome system > ubiquitin-fold protein conjugation > RUB/NEDD8 conjugation (neddylation)
Child terms with annotated genes: Protein homeostasis > ubiquitin-proteasome system > ubiquitin-fold protein conjugation > RUB/NEDD8 conjugation (neddylation) > RUB activating E1 heterodimer > large component ECR1 (3); Protein homeostasis > ubiquitin-proteasome system > ubiquitin-fold protein conjugation > RUB/NEDD8 conjugation (neddylation) > RUB activating E1 heterodimer > small component AXR1/AXL (6)

Protein homeostasis > ubiquitin-proteasome system > ubiquitin-fold protein conjugation > RUB/NEDD8 conjugation (neddylation) > RUB activating E1 heterodimer > large component ECR1 (3):
CALSI_Maker00008725, CALSI_Maker00032498, CALSI_Maker00014551

Protein homeostasis > ubiquitin-proteasome system > ubiquitin-fold protein conjugation > RUB/NEDD8 conjugation (neddylation) > RUB activating E1 heterodimer > small component AXR1/AXL (6):
CALSI_Maker00005200, CALSI_Maker00023238, CALSI_Maker00028110, CALSI_Maker00042212, CALSI_Maker00046231, CALSI_Maker00046861
